A KEGG organism pathway
Organism: Nocardiopsis akebiae (Prokaryotes > Bacteria > Actinomycetota > Nocardiopsis)
The steps and any description are KEGG's general ones. This genome's genes are matched to them by orthology.

Genes
* KGD83_03045: N-acetylmuramoyl-L-alanine amidase [K01448; EC 3.5.1.28]
* KGD83_00525: peptidylprolyl isomerase [K03767; EC 5.2.1.8]
* KGD83_06315: peptidylprolyl isomerase [K03767; EC 5.2.1.8]

Name of this pathway: Cationic antimicrobial peptide (CAMP) resistance - Nocardiopsis akebiae
KEGG pathway nake01503
Class: Human Diseases > Drug resistance: antimicrobial
